293424.4 (emmamglass/bacterialvaginosis_interactions): Folate biosynthesis
Organism: uncultured Gardnerella sp.
10 reactions and 6 genes.
The model file names no subsystems; reactions are grouped by the subsystem or pathway that their identifiers have in BiGG, VMH, KEGG or MetaCyc, so a group may be only a fragment of its pathway.
Gene identifiers with a prefix, such as rha:RHA1_ro06665, appear to be sequence matches in KEGG and can belong to other species.

reaction | equation | compartment | EC | gene rule | PMID
rxn20499_c: Aminodeoxychorismate Synthase | Chorismate + L-Glutamine <-> ADC + L-Glutamate | cytosol | 2.6.1.85 | rha:RHA1_ro06665 | -
rxn19488_c: 7,8-dihydrofolate synthetase | ATP + L-Glutamate + Dihydropteroate -> ADP + Phosphate + H+ + Dihydrofolate | cytosol | 6.3.2.12, 6.3.2.17 | gva:HMPREF0424_0464 | -
rxn30368_c: Dihydroneopterin Aldolase | Dihydroneopterin <-> Glycolaldehyde + 6-hydroxymethyl dihydropterin | cytosol | 4.1.2.25 | gvg:HMPREF0421_20443 | -
rxn30396_c: 2-amino-4-hydroxy-6-hydroxymethyldihydropteridine diphosphokinase | 6-hydroxymethyl dihydropterin + ATP <-> 2-Amino-4-hydroxy-6-hydroxymethyl-7-8-dihydropteridinediphosphate + AMP + 2 H+ | cytosol | 2.7.6.3 | gvg:HMPREF0421_20443 or gva:HMPREF0424_0664 | -
rxn30380_c: (2-amino-4-hydroxy-7,8-dihydropteridin-6-yl)methyl-diphosphate:4-aminobenzoate 2-amino-4-hydroxydihydropteridine-6-methenyltransferase | ABEE + 2-Amino-4-hydroxy-6-hydroxymethyl-7-8-dihydropteridinediphosphate -> Dihydropteroate + PPi | cytosol | 2.5.1.15 | gva:HMPREF0424_0665 | -
rxn30369_c: 2-Amino-4-hydroxy-6-hydroxymethyl-7,8-dihydropteridine:4- | ABEE + 6-hydroxymethyl dihydropterin <-> H2O + Dihydropteroate | cytosol | 2.5.1.15 | gva:HMPREF0424_0665 | -
rxn00302_c: Gtp 8,9-Hydrolase | H2O + GTP -> Formamidopyrimidine nucleoside triphosphate + H+ | cytosol | 3.5.4.16 | fhw:RN87_10640 | -
rxn03419_c: Formamidopyrimidine Nucleoside Triphosphate Amidohydrolase | H2O + Formamidopyrimidine nucleoside triphosphate <-> 2,5-Diaminopyrimidine nucleoside triphosphate + Formate + H+ | cytosol | 3.5.4.16 | fhw:RN87_10640 | -
rxn03421_c: 2,5-Diaminopyrimidine Nucleoside Triphosphate Mutase | 2,5-Diaminopyrimidine nucleoside triphosphate <-> 2,5-Diamino-6-(5'-triphosphoryl-3',4'-trihydroxy-2'-oxopentyl)- amino-4-oxopyrimidine | cytosol | 3.5.4.16 | fhw:RN87_10640 | -
rxn03174_c: 2-Amino-4-Hydroxy-6-(Erythro-1,2,3-Trihydroxypropyl) Dihydropteridine Triphosphate Hydrolase | 2,5-Diamino-6-(5'-triphosphoryl-3',4'-trihydroxy-2'-oxopentyl)- amino-4-oxopyrimidine -> 7,8-Dihydroneopterin 3'-triphosphate + H2O | cytosol | 3.5.4.16 | fhw:RN87_10640 | -